folate polyglutamylation

Organism: Camellia sinensis
Source: TeaCyc enzyme list, placed on PMN pathways by enzyme name (computationally predicted pathway/genome database)

Identifier: PWY-2161
Pathway class: Folate Biosynthesis
Evidence in the reference record: experimental

Summary (from the reference record of this pathway):
General background: Folates act as carriers of one-carbon units in bacterial, mammalian and plant tissues and have been found central to the biosynthesis of various elemental compounds, including glycine, methionine, formylmethionine, thymidylate, pantothenate and purine nucleotides [PMID 11337394]. Polyglutamylation of folates up to seven glutamates appears to be crucial since the turnover rate of those compounds is markedly increased [PMID 9190084] and meets the high demands for folates as observed in plants [PMID 11960743]. The turnover of polyglutamylated folates is realized in various pathways (see folate polyglutamylation II) ensuring the recycling and interconversion of those at high costs produced metabolites. The broad variety of folates biosynthesized in tetrahydrofolate biosynthesis II or folate transformations II form the substrates for the polyglutamylation (this pathway) and the pathway transforming the various folate species (see folate transformations I). About the pathway: Polyglutamylation probably takes place after the reduction step of dihydrofoalate to tetrahydrofolate inclusive the subsequent conversion of related derivatives. The addition of glutamate residues to folate occurs via γ-carboxy-links that represent a specific bond which cannot be cleaved by peptidases or proteases specific for α-carboxyl-linked peptide bonds and require the catalytic specificity of gamma-glutamyl hydrolase. The serine hydroxymethyltransferase converts 5,10-methylene-THF to tetrahydrofolate and possesses also a second catalytic activity converting 5,10-methenyl-tetrahydrofolate to 5-formyl-tetrahydrofolate in the presence of glycine [PMID 2201683] [PMID 1536856]. In the next reaction(s) folylpolyglutamate synthase catalyzes the stepwise formation of polyglutamates from various folates [PMID 11752472] which range from terahydrofolate polyglutamates over N10formyl-tetrahydrofolates to 5,10-methylene-tetrahydrofolates. The intermediary step of the reversible formation of N10formyl-tetrahydrofolate from tetrahydrofolate is carried out by formate-tetrahydrofolate ligase (syn. 10-formyl-THF synthetase) which has been demonstrated to possess a monofunctional activity in plants in contrast to the trifunctional complex in other eucaryotes [PMID 1644815] [PMID 12668769].

Steps:
1. a tetrahydrofolate + ATP + formate <=> an N10-formyltetrahydrofolate + ADP + phosphate (EC 6.3.4.3; FORMATETHFLIG-RXN)
   enzyme: formate:tetrahydropteroylpolyglutamate ligase, encoded by CSS0018441
2. an N10-formyltetrahydrofolate + L-glutamate + ATP => an N10-formyltetrahydrofolate + ADP + phosphate (EC 6.3.2.17; FORMYLTHFGLUSYNTH-RXN)
   enzyme: 10-formyl-tetrahydrofolylpolyglutamate synthetase, encoded by CSS0005230, CSS0028733, CSS0050084
3. L-serine + a tetrahydrofolate <=> glycine + a 5,10-methylenetetrahydrofolate + H2O (EC 2.1.2.1; GLYOHMETRANS-RXN)
   enzyme: 5,10-methylenetetrahydrofolate:glycine hydroxymethyltransferase, encoded by CSS0041003, CSS0001303, CSS0002204, CSS0006418, CSS0007805, CSS0029891, CSS0030713, CSS0032127, CSS0015114, CSS0036823, CSS0015428, CSS0050050, CSS0018687
4. a 5,10-methylenetetrahydrofolate + L-glutamate + ATP => a 5,10-methylenetetrahydrofolate + ADP + phosphate (EC 6.3.2.17; RXN0-2921)
   no enzyme is linked to this step in the database
5. a tetrahydrofolate + L-glutamate + ATP => a tetrahydrofolate + ADP + phosphate (EC 6.3.2.17; FOLYLPOLYGLUTAMATESYNTH-RXN)
   enzyme: folylpoly-alpha-glutamate synthetase, encoded by CSS0005230, CSS0028733, CSS0050084

Genes (17): CSS0018441, CSS0005230, CSS0028733, CSS0050084, CSS0041003, CSS0001303, CSS0002204, CSS0006418, CSS0007805, CSS0029891, CSS0030713, CSS0032127, CSS0015114, CSS0036823, CSS0015428, CSS0050050, CSS0018687
